Selenocompound metabolism - Pseudomonas marincola
KEGG pathway pmao00450
Organism: Pseudomonas marincola (Prokaryotes > Bacteria > other Gammaproteobacteria > Pseudomonas)
Derived from the reference map by orthology, which does not show that the pathway is active here.
Only part of this genome's gene assignments is listed here.
Class: Metabolism > Metabolism of other amino acids

[Reactions]
* Hydrogen selenide => Selenophosphoric acid. ATP + Hydrogen selenide + H2O <=> AMP + Selenophosphoric acid + Orthophosphate (R03595, EC 2.7.9.3). Catalysed by selenide, water dikinase: selD (PMYSY11_2722).
* L-Seryl-tRNA(Sec) + Selenophosphoric acid => L-Selenocysteinyl-tRNA(Sec). L-Seryl-tRNA(Sec) + Selenophosphoric acid <=> L-Selenocysteinyl-tRNA(Sec) + Orthophosphate (R08219, EC 2.9.1.1). Catalysed by L-seryl-tRNA(Ser) seleniumtransferase: selA (PMYSY11_0508).
* Selenate => Adenylyl selenate. ATP + Selenate <=> Diphosphate + Adenylyl selenate (R04929, EC 2.7.7.4). Catalysed by bifunctional enzyme CysN/CysC: cysNC (PMYSY11_3696); sulfate adenylyltransferase subunit 2: cysD (PMYSY11_3697).
* Selenohomocysteine => L-Selenomethionine. Selenohomocysteine + 5-Methyltetrahydropteroyltri-L-glutamate <=> L-Selenomethionine + Tetrahydropteroyltri-L-glutamate (R09365, EC 2.1.1.13, 2.1.1.14). Catalysed by 5-methyltetrahydrofolate--homocysteine methyltransferase: metH (PMYSY11_2414); 5-methyltetrahydropteroyltriglutamate--homocysteine methyltransferase: metE (PMYSY11_1472).
* L-Selenomethionine => Selenomethionyl-tRNA(Met). ATP + L-Selenomethionine + tRNA(Met) <=> AMP + Diphosphate + Selenomethionyl-tRNA(Met) (R04773, EC 6.1.1.10). Catalysed by methionyl-tRNA synthetase: metG (PMYSY11_3089).
* Selenite => Hydrogen selenide. Hydrogen selenide + 3 NADP+ + 3 H2O <=> Selenite + 3 NADPH + 5 H+ (R03596, EC 1.8.1.9). Catalysed by thioredoxin reductase (NADPH): trxB (PMYSY11_2361).
* Methylselenic acid => Methaneselenol. 2 NADPH + 2 H+ + Methylselenic acid <=> 2 NADP+ + 2 H2O + Methaneselenol (R09372, EC 1.8.1.9). Catalysed by thioredoxin reductase (NADPH): trxB.
